Phospholipid metabolism in Trogon melanurus

Class: Lipid metabolism. Proteins placed by automatic annotation (unreviewed entries).

Member: phosphatidate phosphatase (EC 3.1.3.4); diacylglycerol diphosphate phosphatase (EC 3.6.1.75); 2-lysophosphatidate phosphatase (EC 3.1.3.106). Genes: Plpp1 (TROMEL_R00726, A0A7L0E378)
  a 1,2-diacyl-sn-glycero-3-phosphate + H2O = a 1,2-diacyl-sn-glycerol + phosphate [RHEA:27429]
  a monoacyl-sn-glycero-3-phosphate + H2O = a monoacylglycerol + phosphate [RHEA:46736]
  1,2-dihexadecanoyl-sn-glycero-3-phosphate + H2O = 1,2-dihexadecanoyl-sn-glycerol + phosphate [RHEA:43236]
  N-(9Z-octadecenoyl)-ethanolamine phosphate + H2O = N-(9Z-octadecenoyl) ethanolamine + phosphate [RHEA:62160]
  1,2-di-(9Z-octadecenoyl)-sn-glycero-3-phosphate + H2O = 1,2-di-(9Z-octadecenoyl)-sn-glycerol + phosphate [RHEA:43244]
  an N-acylsphing-4-enine 1-phosphate + H2O = an N-acylsphing-4-enine + phosphate [RHEA:33743]
  sphing-4-enine 1-phosphate + H2O = sphing-4-enine + phosphate [RHEA:27518]
  N-(octanoyl)-sphing-4-enine-1-phosphate + H2O = N-octanoylsphing-4-enine + phosphate [RHEA:62040]
  (9Z)-octadecenoyl-sn-glycero-3-phosphate + H2O = (9Z-octadecenoyl)-glycerol + phosphate [RHEA:50884]
  1-(9Z-octadecenoyl)-sn-glycero-3-phosphate + H2O = 1-(9Z-octadecenoyl)-sn-glycerol + phosphate [RHEA:39835]
  a 1,2-diacyl-sn-glycerol 3-diphosphate + H2O = a 1,2-diacyl-sn-glycero-3-phosphate + phosphate + H(+) [RHEA:27449]
  1-hexadecanoyl-2-(9Z-octadecenoyl)-sn-glycero-3-phosphate + H2O = 1-hexadecanoyl-2-(9Z-octadecenoyl)-sn-glycerol + phosphate [RHEA:41255]
  a 1-acyl-sn-glycero-3-phosphate + H2O = a 1-acyl-sn-glycerol + phosphate [RHEA:33155]
Other members. Genes: Plpp5 (TROMEL_R03184, A0A7L0E0B9), Plpp4 (TROMEL_R08479, A0A7L0EE81), Lpcat1 (TROMEL_R11175, A0A7L0EGK2)
